MapMan bin: Protein homeostasis > ubiquitin-proteasome system > membrane-associated protein degradation > chloroplast-associated protein degradation (CHLORAD) > E3 ubiquitin protein ligase (SP1)
Species: Lolium perenne
Database: MapMan bin assignment (PLAZA 5.0)
Identifier: 19.2.4.3.1
Parent bin: Protein homeostasis > ubiquitin-proteasome system > membrane-associated protein degradation > chloroplast-associated protein degradation (CHLORAD)

Genes assigned to this bin (1):
- V3.Lp_chr2_0G3470
